Entner-Doudoroff pathway in Rhodovulum adriaticum

Class: Carbohydrate metabolism. Proteins placed by automatic annotation (unreviewed entries).

Member: phosphogluconate dehydratase (EC 4.2.1.12). Genes: edd (EV656_102113, A0A4R2NVU8)
  6-phospho-D-gluconate = 2-dehydro-3-deoxy-6-phospho-D-gluconate + H2O [RHEA:17277]
